# Glycolysis / Gluconeogenesis - Phycicoccus endophyticus
KEGG pathway pei00010
Organism: Phycicoccus endophyticus (Prokaryotes > Bacteria > Actinomycetota > Phycicoccus)
The steps and any description are KEGG's general ones. This genome's genes are matched to them by orthology.
Class: Metabolism > Carbohydrate metabolism

## Pyruvate oxidation, pyruvate => acetyl-CoA (module M00307, complete in this genome)
1) Pyruvate + Thiamin diphosphate => 2-(alpha-Hydroxyethyl)thiamine diphosphate. Pyruvate + Thiamin diphosphate <=> 2-(alpha-Hydroxyethyl)thiamine diphosphate + CO2 (R00014, EC 1.2.4.1). Catalysed by pyruvate dehydrogenase E1 component: aceE (H9L10_04640).
2) 2-(alpha-Hydroxyethyl)thiamine diphosphate + Enzyme N6-(lipoyl)lysine <=> [Dihydrolipoyllysine-residue acetyltransferase] S-acetyldihydrolipoyllysine + Thiamin diphosphate (R03270, EC 1.2.4.1). Catalysed by pyruvate dehydrogenase E1 component: aceE.
3) [Dihydrolipoyllysine-residue acetyltransferase] S-acetyldihydrolipoyllysine <=> Acetyl-CoA + Enzyme N6-(dihydrolipoyl)lysine. Acetyl-CoA + Enzyme N6-(dihydrolipoyl)lysine <=> CoA + [Dihydrolipoyllysine-residue acetyltransferase] S-acetyldihydrolipoyllysine (R02569, EC 2.3.1.12). Catalysed by pyruvate dehydrogenase E2 component (dihydrolipoyllysine-residue acetyltransferase): sucB (H9L10_07060).
* Alternative to steps 1-3: Pyruvate => Acetyl-CoA. Pyruvate + CoA + NAD+ <=> Acetyl-CoA + CO2 + NADH + H+ (R00209, EC 1.2.1.104). Catalysed by pyruvate dehydrogenase E1 component: aceE; dihydrolipoyl dehydrogenase: lpdA (H9L10_07055); pyruvate dehydrogenase E2 component (dihydrolipoyllysine-residue acetyltransferase): sucB. Alternatively: 2 Reduced ferredoxin + Acetyl-CoA + CO2 + 2 H+ <=> 2 Oxidized ferredoxin + Pyruvate + CoA (R01196, EC 1.2.7.1, 1.2.7.11). Catalysed by 2-oxoglutarate/2-oxoacid ferredoxin oxidoreductase subunit alpha: H9L10_10560; 2-oxoglutarate/2-oxoacid ferredoxin oxidoreductase subunit beta: H9L10_10565; pyruvate-ferredoxin/flavodoxin oxidoreductase: nifJ (H9L10_02515). Alternatively: Pyruvate + CoA + Oxidized flavodoxin <=> Acetyl-CoA + CO2 + Reduced flavodoxin (R10866, EC 1.2.8.1). Catalysed by pyruvate-ferredoxin/flavodoxin oxidoreductase: nifJ.
4) Enzyme N6-(dihydrolipoyl)lysine <=> Enzyme N6-(lipoyl)lysine. Enzyme N6-(dihydrolipoyl)lysine + NAD+ <=> Enzyme N6-(lipoyl)lysine + NADH + H+ (R07618, EC 1.8.1.4). Catalysed by dihydrolipoyl dehydrogenase: lpdA.

## Glycolysis (Embden-Meyerhof pathway), glucose => pyruvate (module M00001, partly present)
1) alpha-D-Glucose => alpha-D-Glucose 6-phosphate. ATP + alpha-D-Glucose <=> ADP + alpha-D-Glucose 6-phosphate (R01786, EC 2.7.1.2). Catalysed by glucokinase: H9L10_14035. Alternatively: Polyphosphate + alpha-D-Glucose <=> Polyphosphate + alpha-D-Glucose 6-phosphate (R02189, EC 2.7.1.63). Catalysed by polyphosphate glucokinase: H9L10_04775.
2) alpha-D-Glucose 6-phosphate <=> D-Fructose 6-phosphate. Reaction R13199. No gene is listed for this step.
3) D-Fructose 6-phosphate => D-Fructose 1,6-bisphosphate. Reaction R00756 or R05805. No gene is listed for this step.
4) D-Fructose 1,6-bisphosphate <=> Glycerone phosphate + D-Glyceraldehyde 3-phosphate (R01068, EC 4.1.2.13). Catalysed by fructose-bisphosphate aldolase, class I: H9L10_06425; fructose-bisphosphate aldolase, class II: H9L10_08910, fbaA (H9L10_12175), H9L10_13985, H9L10_15165.
5) Glycerone phosphate <=> D-Glyceraldehyde 3-phosphate. Reaction R01015. No gene is listed for this step.
6) D-Glyceraldehyde 3-phosphate <=> 3-Phospho-D-glyceroyl phosphate. D-Glyceraldehyde 3-phosphate + Orthophosphate + NAD+ <=> 3-Phospho-D-glyceroyl phosphate + NADH + H+ (R01061, EC 1.2.1.12). Catalysed by glyceraldehyde 3-phosphate dehydrogenase (phosphorylating): gap (H9L10_05520).
7) 3-Phospho-D-glyceroyl phosphate <=> 3-Phospho-D-glycerate. ATP + 3-Phospho-D-glycerate <=> ADP + 3-Phospho-D-glyceroyl phosphate (R01512, EC 2.7.2.3). Catalysed by phosphoglycerate kinase: H9L10_05525.
8) 3-Phospho-D-glycerate <=> 2-Phospho-D-glycerate. Reaction R01518. No gene is listed for this step.
9) 2-Phospho-D-glycerate <=> Phosphoenolpyruvate. 2-Phospho-D-glycerate <=> Phosphoenolpyruvate + H2O (R00658, EC 4.2.1.11). Catalysed by enolase 1/2/3: eno (H9L10_01475).
10) Phosphoenolpyruvate => Pyruvate. ATP + Pyruvate <=> ADP + Phosphoenolpyruvate (R00200, EC 2.7.1.40). Catalysed by pyruvate kinase: pyk (H9L10_05415).

## Gluconeogenesis, oxaloacetate => fructose-6P (module M00003, partly present)
1) Oxaloacetate => Phosphoenolpyruvate. GTP + Oxaloacetate <=> GDP + Phosphoenolpyruvate + CO2 (R00431, EC 4.1.1.32). Catalysed by phosphoenolpyruvate carboxykinase (GTP): H9L10_06420, H9L10_15085. Alternatively: ITP + Oxaloacetate <=> IDP + Phosphoenolpyruvate + CO2 (R00726, EC 4.1.1.32). Catalysed by phosphoenolpyruvate carboxykinase (GTP): H9L10_06420, H9L10_15085.
2) Phosphoenolpyruvate <=> 2-Phospho-D-glycerate. Reaction R00658 (eno), as in step 9 of module M00001.
3) 2-Phospho-D-glycerate <=> 3-Phospho-D-glycerate. Reaction R01518. No gene is listed for this step.
4) 3-Phospho-D-glycerate <=> 3-Phospho-D-glyceroyl phosphate. Reaction R01512 (H9L10_05525), as in step 7 of module M00001.
5) 3-Phospho-D-glyceroyl phosphate <=> D-Glyceraldehyde 3-phosphate. Reaction R01061 (gap), as in step 6 of module M00001.
6) D-Glyceraldehyde 3-phosphate <=> Glycerone phosphate. Reaction R01015. No gene is listed for this step.
7) Glycerone phosphate + D-Glyceraldehyde 3-phosphate <=> D-Fructose 1,6-bisphosphate. Reaction R01068 (H9L10_06425, H9L10_08910, fbaA, H9L10_13985, H9L10_15165), as in step 4 of module M00001.
8) D-Fructose 1,6-bisphosphate => D-Fructose 6-phosphate. Reaction R00762. No gene is listed for this step.

## Further reactions
* alpha-D-Glucose <=> beta-D-Glucose (R01602, EC 5.1.3.3). Catalysed by aldose 1-epimerase: H9L10_00595.
* beta-D-Glucose => beta-D-Glucose 6-phosphate. ATP + beta-D-Glucose <=> ADP + beta-D-Glucose 6-phosphate (R01600, EC 2.7.1.2). Catalysed by glucokinase: H9L10_14035.
* beta-D-Glucose => beta-D-Glucose 6-phosphate. Polyphosphate + beta-D-Glucose <=> Polyphosphate + beta-D-Glucose 6-phosphate (R02187, EC 2.7.1.63). Catalysed by polyphosphate glucokinase: H9L10_04775.
* alpha-D-Glucose 6-phosphate <=> beta-D-Glucose 6-phosphate (R02739, EC 5.1.3.15). Catalysed by glucose-6-phosphate 1-epimerase: H9L10_15475.
* D-Fructose 6-phosphate <=> D-Fructose 1,6-bisphosphate. Diphosphate + D-Fructose 6-phosphate <=> Orthophosphate + D-Fructose 1,6-bisphosphate (R00764, EC 2.7.1.90). Catalysed by diphosphate-dependent phosphofructokinase: H9L10_11830.
* Pyruvate <=> Phosphoenolpyruvate. ATP + Pyruvate + Orthophosphate <=> AMP + Phosphoenolpyruvate + Diphosphate (R00206, EC 2.7.9.1). Catalysed by pyruvate, orthophosphate dikinase: H9L10_03080.
* Acetate => Acetyl-CoA. ATP + Acetate + CoA <=> AMP + Diphosphate + Acetyl-CoA (R00235, EC 6.2.1.1). Catalysed by acetyl-CoA synthetase: acs (H9L10_11415).
* Acetaldehyde <=> Acetate. Acetaldehyde + NAD+ + H2O <=> Acetate + NADH + H+ (R00710, EC 1.2.1.3). Catalysed by aldehyde dehydrogenase (NAD+): H9L10_02375.
* D-Glucose 1-phosphate <=> alpha-D-Glucose 6-phosphate (R00959, EC 5.4.2.2). Catalysed by phosphoglucomutase: H9L10_08570.

## Modules complete in this genome
* Pyruvate oxidation, pyruvate => acetyl-CoA (M00307)
